One subsystem of EMBL GEMs Lactobacillus thailandensis DSM 22698 JCM 13996, a genome-scale metabolic model of Lactobacillus thailandensis DSM 22698 JCM 13996: 3 reactions.
The model file names no subsystems; reactions are grouped by the subsystem or pathway that their identifiers have in BiGG, VMH, KEGG or MetaCyc, so a group may be only a fragment of its pathway.

1. Palmitoyl CoA desaturase  n C160CoA   n C161CoA, EC 1.14.19.1
   H+ + NADPH + O2 + Palmitoyl-CoA (n-C16:0CoA) => 2 H2O + Hexadecenoyl-CoA (n-C16:1CoA) + NADP+  (cytosol)

2. FAO10
   ATP + 9 CoA + 7 FAD + 8 H2O + 8 NAD+ + Octadecenoate (n-C18:1) => 9 Acetyl-CoA + AMP + 7 FADH2 + 8 H+ + 8 NADH + Diphosphate  (cytosol)

3. FAS200
   3 H+ + Malonyl-CoA + 2 NADPH + Octadecanoate (n-C18:0) => CO2 + CoA + H2O + 2 NADP+ + Arachidic acid  (cytosol)

Subsystem: Fatty Acid Metabolism